A KEGG organism pathway
Organism: Synechocystis sp. PCC 6803 (Prokaryotes > Bacteria > Cyanobacteriota > Synechocystis)
Derived from the reference map by orthology, which does not show that the pathway is active here.

## Reactions
- 3-Amino-2-oxopropyl phosphate => Pyridoxine phosphate. 3-Amino-2-oxopropyl phosphate + 1-Deoxy-D-xylulose 5-phosphate <=> Pyridoxine phosphate + Orthophosphate + 2 H2O (R05838, EC 2.6.99.2). Catalysed by pyridoxine 5-phosphate synthase: pdxJ (MYO_12150).
- Pyridoxine phosphate => Pyridoxal phosphate. Pyridoxine phosphate + Oxygen <=> Hydrogen peroxide + Pyridoxal phosphate (R00278, EC 1.4.3.5). Catalysed by pyridoxamine 5'-phosphate oxidase: pdxH (MYO_117460).
- O-Phospho-4-hydroxy-L-threonine => 4-Hydroxy-L-threonine. O-Phospho-4-hydroxy-L-threonine + H2O <=> 4-Hydroxy-L-threonine + Orthophosphate (R05086, EC 4.2.3.1). Catalysed by threonine synthase: thrC (MYO_111920), thrC (MYO_117250).
- Pyridoxine <=> Pyridoxal. Pyridoxine + NADP+ <=> Pyridoxal + NADPH + H+ (R01708, EC 1.1.1.65). Catalysed by pyridoxine 4-dehydrogenase: MYO_114420.
- Pyridoxine <=> Pyridoxal. Pyridoxine + Oxygen <=> Pyridoxal + Hydrogen peroxide (R01711, EC 1.4.3.5). Catalysed by pyridoxamine 5'-phosphate oxidase: pdxH.
- Pyridoxamine phosphate => Pyridoxal phosphate. Pyridoxamine phosphate + H2O + Oxygen <=> Pyridoxal phosphate + Ammonia + Hydrogen peroxide (R00277, EC 1.4.3.5). Catalysed by pyridoxamine 5'-phosphate oxidase: pdxH.
- Pyridoxamine <=> Pyridoxal. Pyridoxamine + H2O + Oxygen <=> Pyridoxal + Ammonia + Hydrogen peroxide (R01710, EC 1.4.3.5). Catalysed by pyridoxamine 5'-phosphate oxidase: pdxH.

This pathway is Vitamin B6 metabolism - Synechocystis sp. PCC 6803.
KEGG pathway syz00750
Class: Metabolism > Metabolism of cofactors and vitamins
